Exchange and demand reactions in Vibrio splendidus
Subsystem of Vibrio_splendidus_S52_bc47_testmultiplegenomes (TheMEMOLab/SalmonMicrobialGenomeAtlas_SMGA), a genome-scale metabolic model of Vibrio splendidus. It holds 7 reactions.

Boundary reactions, extracellular space, both ways: 2 Aminoethyl phosphonate; L-Ascorbate; Methane; Enterochelin; Fe-enterobactin; Tungstate.

Boundary reactions, cytosol, both ways: S-Adenosyl-4-methylthio-2-oxobutanoate.